A0A8I6A6G4
Organism: Rattus norvegicus (translated from human by orthology)
Evidence: text mining, prediction, high-throughput screens or automatic expansion of pathway diagrams; not curated as such by hand
Identifier: A0A8I6A6G4

Text-mined or predicted regulation:
Transcription factors without a cited paper, each regulates transcription of A0A8I6A6G4: A6JL60, A6K7B1, Cebpb, Ep300, Foxa1, Hnf4a, Hnf4g, Sp1, Taf1, Tbp, Usf2 [ENCODE-distal]; Foxp1 [PAZAR, DoRothEA confidence D]